One subsystem of ATCC31280 (hongzhonglu/AlphaGEM), a genome-scale metabolic model of Actinosynnema pretiosum: 9 reactions and 12 genes.

reaction | equation | compartment | EC | gene rule | PMID
Serine-phosphoethanolamine ethanolaminephosphohydrolase | H2O + Serine phosphoethanolamine ⇌ H+ + L-Serine + Phosphoethanolamine | cytosol | 3.1.4.13 | 42197.4.peg.3596 | -
CTP:ethanolamine-phosphate cytidylyltransferase | CTP + Phosphoethanolamine ⇌ PPi + CDPethanolamine | cytosol | 2.7.7.14 | 42197.4.peg.1193 | -
sn-Glycero-3-phosphocholine glycerophosphohydrolase | H2O + Glycerophosphocholine → H+ + Glycerol-3-phosphate + Choline | cytosol | 3.1.4.2, 3.1.4.46 | 42197.4.peg.7008 or 42197.4.peg.3504 or 42197.4.peg.78 or 42197.4.peg.4528 or 42197.4.peg.80 | -
sn-Glycerol-3-phosphate:NADP+ 2-oxidoreductase | NADP + Glycerol-3-phosphate ⇌ H+ + NADPH + Glycerone-phosphate | cytosol | 1.1.1.94 | 42197.4.peg.6097 or 42197.4.peg.6097 | -
sn-Glycerol-3-phosphate:NAD+ 2-oxidoreductase | NAD + Glycerol-3-phosphate ⇌ H+ + NADH + Glycerone-phosphate | cytosol | 1.1.1.8, 1.1.1.94 | 42197.4.peg.6097 or 42197.4.peg.6097 | -
sn-Glycerol-3-phosphate:(acceptor) 2-oxidoreductase | H+ + Glycerol-3-phosphate + FAD ⇌ FADH2 + Glycerone-phosphate | cytosol | 1.1.5.3, 1.1.99.5 | 42197.4.peg.6509 | -
Phosphatidylcholine:sterol O-acyltransferase | Sterol + Lecithin ⇌ 2-Lysolecithin + Steryl ester | cytosol | 2.3.1.43 | 42197.4.peg.3219 or 42197.4.peg.5961 | -
sn-Glycero-3-phosphoethanolamine glycerophosphohydrolase | H2O + Glycerophosphoethanolamine → H+ + Glycerol-3-phosphate + Aminoethanol | cytosol | 3.1.4.2, 3.1.4.46 | 42197.4.peg.80 or 42197.4.peg.4528 or 42197.4.peg.78 or 42197.4.peg.3504 or 42197.4.peg.7008 | -
ethanolamine ammonia lyase acetaldehyde forming | Aminoethanol → NH3 + Acetaldehyde | cytosol | 4.3.1.7 | 42197.4.peg.6990 | -

Subsystem: Glycerophospholipid metabolism